Pathway: Phenylalanine, tyrosine and tryptophan biosynthesis - Aquihabitans sp. G128
KEGG pathway aqz00400
Organism: Aquihabitans sp. G128 (Prokaryotes > Bacteria > Actinomycetota > Aquihabitans)
The steps and any description are KEGG's general ones. This genome's genes are matched to them by orthology.
Class: Metabolism > Amino acid metabolism

Shikimate pathway, phosphoenolpyruvate + erythrose-4P => chorismate (module M00022, partly present):
Step 1: Phosphoenolpyruvate + D-Erythrose 4-phosphate => 2-Dehydro-3-deoxy-D-arabino-heptonate 7-phosphate. Phosphoenolpyruvate + D-Erythrose 4-phosphate + H2O <=> 2-Dehydro-3-deoxy-D-arabino-heptonate 7-phosphate + Orthophosphate (R01826, EC 2.5.1.54). Catalysed by 3-deoxy-7-phosphoheptulonate synthase: KSP35_07810.
Step 2: 2-Dehydro-3-deoxy-D-arabino-heptonate 7-phosphate => 3-Dehydroquinate. Reaction R03083. No gene is listed for this step.
Step 3: 3-Dehydroquinate <=> 3-Dehydroshikimate. 3-Dehydroquinate <=> 3-Dehydroshikimate + H2O (R03084, EC 4.2.1.10). Catalysed by 3-dehydroquinate dehydratase II: KSP35_03300.
Step 4: 3-Dehydroshikimate <=> Shikimate. Shikimate + NADP+ <=> 3-Dehydroshikimate + NADPH + H+ (R02413, EC 1.1.1.25). Catalysed by shikimate dehydrogenase: aroE (KSP35_03265).
Step 5: Shikimate => Shikimate 3-phosphate. ATP + Shikimate <=> ADP + Shikimate 3-phosphate (R02412, EC 2.7.1.71). Catalysed by shikimate kinase: KSP35_03290, KSP35_05160.
Step 6: Shikimate 3-phosphate <=> 5-O-(1-Carboxyvinyl)-3-phosphoshikimate. Phosphoenolpyruvate + Shikimate 3-phosphate <=> Orthophosphate + 5-O-(1-Carboxyvinyl)-3-phosphoshikimate (R03460, EC 2.5.1.19). Catalysed by 3-phosphoshikimate 1-carboxyvinyltransferase: aroA (KSP35_04140).
Step 7: 5-O-(1-Carboxyvinyl)-3-phosphoshikimate => Chorismate. 5-O-(1-Carboxyvinyl)-3-phosphoshikimate <=> Chorismate + Orthophosphate (R01714, EC 4.2.3.5). Catalysed by chorismate synthase: aroC (KSP35_03285).

Tryptophan biosynthesis, chorismate => tryptophan (module M00023, partly present):
Step 1: Chorismate => Anthranilate. Chorismate + Ammonia <=> Anthranilate + Pyruvate + H2O (R00985, EC 4.1.3.27). Catalysed by anthranilate synthase component I: KSP35_07075. Alternatively: Chorismate + L-Glutamine <=> Anthranilate + Pyruvate + L-Glutamate (R00986, EC 4.1.3.27). Catalysed by anthranilate synthase component I: KSP35_07075.
Step 2: Anthranilate <=> N-(5-Phospho-D-ribosyl)anthranilate. N-(5-Phospho-D-ribosyl)anthranilate + Diphosphate <=> Anthranilate + 5-Phospho-alpha-D-ribose 1-diphosphate (R01073, EC 2.4.2.18). Catalysed by anthranilate phosphoribosyltransferase: trpD (KSP35_05840).
Step 3: N-(5-Phospho-D-ribosyl)anthranilate <=> 1-(2-Carboxyphenylamino)-1-deoxy-D-ribulose 5-phosphate (R03509, EC 5.3.1.24). Catalysed by phosphoribosylanthranilate isomerase: KSP35_07035.
Step 4: 1-(2-Carboxyphenylamino)-1-deoxy-D-ribulose 5-phosphate <=> Indoleglycerol phosphate. 1-(2-Carboxyphenylamino)-1-deoxy-D-ribulose 5-phosphate <=> Indoleglycerol phosphate + CO2 + H2O (R03508, EC 4.1.1.48). Catalysed by indole-3-glycerol phosphate synthase: KSP35_07055.
Step 5: Indoleglycerol phosphate <=> L-Tryptophan. L-Serine + Indoleglycerol phosphate <=> L-Tryptophan + D-Glyceraldehyde 3-phosphate + H2O (R02722, EC 4.2.1.20). Catalysed by tryptophan synthase alpha chain: trpA (KSP35_07025); tryptophan synthase beta chain: trpB (KSP35_07030).

Phenylalanine biosynthesis, chorismate => phenylpyruvate => phenylalanine (module M00024, partly present):
Step 1: Chorismate <=> Prephenate (R01715, EC 5.4.99.5). Catalysed by chorismate mutase: aroH (KSP35_04150).
Step 2: Prephenate => Phenylpyruvate. Prephenate <=> Phenylpyruvate + H2O + CO2 (R01373, EC 4.2.1.51). Catalysed by prephenate dehydratase: pheA (KSP35_15015).
Step 3: Phenylpyruvate <=> L-Phenylalanine. L-Phenylalanine + 2-Oxoglutarate <=> Phenylpyruvate + L-Glutamate (R00694, EC 2.6.1.1, 2.6.1.9). Catalysed by aspartate aminotransferase: KSP35_10050; histidinol-phosphate aminotransferase: hisC (KSP35_07135), KSP35_12335.

Tyrosine biosynthesis, chorismate => HPP => tyrosine (module M00025, partly present):
Step 1: Chorismate <=> Prephenate. Reaction R01715 (aroH), as in step 1 of module M00024.
Step 2: Prephenate <=> 3-(4-Hydroxyphenyl)pyruvate. Prephenate + NAD+ <=> 3-(4-Hydroxyphenyl)pyruvate + CO2 + NADH + H+ (R01728, EC 1.3.1.12). Catalysed by prephenate dehydrogenase: KSP35_04145.
Step 3: 3-(4-Hydroxyphenyl)pyruvate <=> L-Tyrosine. L-Tyrosine + 2-Oxoglutarate <=> 3-(4-Hydroxyphenyl)pyruvate + L-Glutamate (R00734, EC 2.6.1.1, 2.6.1.9). Catalysed by aspartate aminotransferase: KSP35_10050; histidinol-phosphate aminotransferase: hisC, KSP35_12335.

Further reactions:
L-Arogenate => L-Phenylalanine. L-Arogenate <=> L-Phenylalanine + H2O + CO2 (R00691, EC 4.2.1.51). Catalysed by prephenate dehydratase: pheA.
Indoleglycerol phosphate <=> Indole. Indoleglycerol phosphate <=> Indole + D-Glyceraldehyde 3-phosphate (R02340, EC 4.2.1.20). Catalysed by tryptophan synthase alpha chain: trpA; tryptophan synthase beta chain: trpB.
Indole => L-Tryptophan. L-Serine + Indole <=> L-Tryptophan + H2O (R00674, EC 4.2.1.20). Catalysed by tryptophan synthase alpha chain: trpA; tryptophan synthase beta chain: trpB.
